MapMan bin: Cytoskeleton organisation > plastid movement > actin stability factor (PMI1)
Species: Cucumis sativus L.
Database: MapMan bin assignment (PLAZA 5.0)
Identifier: 20.5.4
Parent bin: Cytoskeleton organisation > plastid movement

Genes assigned to this bin (1):
- CsaV3_4G037550
